Organism: Trichuris muris. Proteins placed by automatic annotation (unreviewed entries).

Other members. Genes: A0A5S6Q0R0, A0A5S6QWK0, A0A5S6R093

Pathway: protein neddylation (protein modification) in Trichuris muris.
